MapMan bin: Protein translocation > chloroplast > outer envelope TOC translocation system
Species: Beta vulgaris subsp. vulgaris
Database: MapMan bin assignment (MapMan store resource 534)
Identifier: 23.1.2
Parent bin: Protein translocation > chloroplast
Child terms with annotated genes: Protein translocation > chloroplast > outer envelope TOC translocation system > translocation channel (Toc75-III) (1); Protein translocation > chloroplast > outer envelope TOC translocation system > receptor GTPase (Toc90/120/132/159) (3); Protein translocation > chloroplast > outer envelope TOC translocation system > receptor GTPase (Toc33/Toc34) (1); Protein translocation > chloroplast > outer envelope TOC translocation system > preprotein receptor (Toc64-III) (1); Protein translocation > chloroplast > outer envelope TOC translocation system > regulatory factor (Toc12) (1); Protein translocation > chloroplast > outer envelope TOC translocation system > regulatory kinase (KOG1) (1)

Protein translocation > chloroplast > outer envelope TOC translocation system > translocation channel (Toc75-III) (1):
bv7_173430_ytoz

Protein translocation > chloroplast > outer envelope TOC translocation system > receptor GTPase (Toc90/120/132/159) (3):
bv8_193370_seom bv9_214410_jhxq bv9_217720_djyh

Protein translocation > chloroplast > outer envelope TOC translocation system > receptor GTPase (Toc33/Toc34) (1):
bv9_214820_ehcz

Protein translocation > chloroplast > outer envelope TOC translocation system > preprotein receptor (Toc64-III) (1):
bv5_112600_mkxc

Protein translocation > chloroplast > outer envelope TOC translocation system > regulatory factor (Toc12) (1):
- bv5_125020_pjpi

Protein translocation > chloroplast > outer envelope TOC translocation system > regulatory kinase (KOG1) (1):
- bv_012900_zhot
